EMBL GEMs Sulfurimonas denitrificans DSM 1251: Anaplerotic Reactions
Organism: Sulfurimonas denitrificans DSM 1251
3 reactions and 3 genes.
The model file names no subsystems; reactions are grouped by the subsystem or pathway that their identifiers have in BiGG, VMH, KEGG or MetaCyc, so a group may be only a fragment of its pathway.

- H2O + Diphosphate → H+ + 2 Phosphate in the cytosol. Inorganic diphosphatase (EC 3.6.1.1), encoded by WP_011372294.1 or WP_011372785.1.
- H2O + Inorganic triphosphate → H+ + Phosphate + Diphosphate in the cytosol. Inorganic triphosphatase (EC 3.6.1.25), encoded by WP_011372294.1.
- ATP + Oxaloacetate → ADP + CO2 + Phosphoenolpyruvate in the cytosol. Phosphoenolpyruvate carboxykinase (EC 4.1.1.49), encoded by WP_011373314.1.

Genes: WP_011372294.1, WP_011372785.1, WP_011373314.1